A KEGG organism pathway
Organism: Metarhizium brunneum (Eukaryotes > Fungi > Ascomycetes > Sordariomycetes)
The steps and any description are KEGG's general ones. This genome's genes are matched to them by orthology.

## Reaction sequence 1
1) (Glc)2 (GlcNAc)2 (Man)9 (Asn)1 => (Glc)1 (GlcNAc)2 (Man)9 (Asn)1. H2O + G00171 <=> D-Glucose + G00010 (R05980, EC 3.2.1.207). Catalysed by mannosyl-oligosaccharide alpha-1,3-glucosidase: gls2 (26237926).
2) (Glc)1 (GlcNAc)2 (Man)9 (Asn)1 => (GlcNAc)2 (Man)9 (Asn)1. H2O + G00010 <=> D-Glucose + G00011 (R05981, EC 3.2.1.207). Catalysed by mannosyl-oligosaccharide alpha-1,3-glucosidase: gls2.
3) (GlcNAc)2 (Man)9 (Asn)1 => (GlcNAc)2 (Man)8 (Asn)1. H2O + G00011 <=> D-Mannose + G10694 (R06722, EC 3.2.1.209). Catalysed by endoplasmic reticulum Man9GlcNAc2 1,2-alpha-mannosidase: MNS1 (26240709).
4) (GlcNAc)2 (Man)8 (Asn)1 => (GlcNAc)2 (Man)5 (Asn)1. G10694 + 3 H2O <=> G00012 + 3 D-Mannose (R12479, EC 3.2.1.113). Catalysed by mannosyl-oligosaccharide alpha-1,2-mannosidase: G6M90_00g010940 (26238871), MA1A1 (26238939), G6M90_00g036450 (26239600), Man1b1 (26240257), G6M90_00g082650 (26243668), MAN12 (26244994).
5) (GlcNAc)2 (Man)5 (Asn)1 => (GlcNAc)2 (Man)9 (Asn)1. GDP-D-mannose + G10694 <=> GDP + G01813 (R08599, EC 2.4.1.232). Catalysed by alpha 1,6-mannosyltransferase: OCH1_0 (26244212).

## Further reactions
  (Glc)3 (GlcNAc)2 (Man)9 (PP-Dol)1 + Protein asparagine => Dolichyl diphosphate + (Glc)3 (GlcNAc)2 (Man)9 (Asn)1. Protein asparagine + G00008 <=> Dolichyl diphosphate + G00009 (R05976, EC 2.4.99.18). Catalysed by dolichyl-diphosphooligosaccharide---protein glycosyltransferase: stt3 (26240542); dolichyl-diphosphooligosaccharide---protein glycosyltransferase subunit 1 (ribophorin I): ribo-1 (26240606); dolichyl-diphosphooligosaccharide---protein glycosyltransferase subunit 2 (ribophorin II): Rpn2 (26245933); dolichyl-diphosphooligosaccharide---protein glycosyltransferase subunit DAD1/OST2: Dad1 (26240418); dolichyl-diphosphooligosaccharide---protein glycosyltransferase subunit 3/6: magt1 (26246520); dolichyl-diphosphooligosaccharide---protein glycosyltransferase subunit DDOST/WBP1: wbp1 (26244246).
  UDP-N-acetyl-D-glucosamine + N-Acetyl-D-glucosaminyldiphosphodolichol <=> UDP + N,N'-Chitobiosyldiphosphodolichol (R05970, EC 2.4.1.141). Catalysed by beta-1,4-N-acetylglucosaminyltransferase: alg13 (26241565); beta-1,4-N-acetylglucosaminyltransferase: ALG14 (26243931).
  GDP-D-mannose + N,N'-Chitobiosyldiphosphodolichol <=> GDP + G00003 (R05972, EC 2.4.1.142). Catalysed by beta-1,4-mannosyltransferase: ALG1 (26237545).
  GDP-D-mannose + G00003 <=> GDP + G00004 (R05973, EC 2.4.1.132). Catalysed by alpha-1,3/alpha-1,6-mannosyltransferase: alg-2 (26243939).
  G00005 + GDP-D-mannose <=> G10526 + GDP (R06127, EC 2.4.1.131). Catalysed by alpha-1,2-mannosyltransferase: alg-11 (26241866).
  G10526 + GDP-D-mannose <=> G00006 + GDP (R06128, EC 2.4.1.131). Catalysed by alpha-1,2-mannosyltransferase: alg-11.
  GDP-D-mannose + G00004 <=> GDP + G00005 (R06238, EC 2.4.1.257). Catalysed by alpha-1,3/alpha-1,6-mannosyltransferase: alg-2.
  Dolichyl phosphate D-mannose + G00006 <=> Dolichyl phosphate + G10595 (R06258, EC 2.4.1.258). Catalysed by alpha-1,3-mannosyltransferase: alg-3 (26238087).
  Dolichyl phosphate D-mannose + G10596 <=> Dolichyl phosphate + G10597 (R06260, EC 2.4.1.260). Catalysed by alpha-1,6-mannosyltransferase: Alg12 (26240838).
  Dolichyl phosphate D-mannose + G10597 <=> Dolichyl phosphate + G00007 (R06261, EC 2.4.1.261). Catalysed by alpha-1,2-mannosyltransferase: alg9 (26237881).

## Interactions and regulation (reference wiring, genes placed by orthology)
  Key: -> activation, -| inhibition, => induced expression, =| repressed expression, --- binding, -+- dissociation, ..> indirect effect, -/- lost interaction, ... state change.
  MNS1 is linked to G6M90_00g010940 group (G6M90_00g010940, MA1A1, G6M90_00g036450, Man1b1, G6M90_00g082650, MAN12) (relation type not given)

## Other genes on the map
  MNN9 (26238696): mannan polymerase complexes MNN9 subunit [K05529; EC 2.4.1.232]
  G6M90_00g012890 (26238677): mannan polymerase II complex MNN10 subunit [K05531; EC 2.4.1.-]
  G6M90_00g009000 (26239054): mannan polymerase II complex MNN11 subunit [K05532; EC 2.4.1.-]
  ANP1_0 (26241794): mannan polymerase II complex ANP1 subunit [K05533; EC 2.4.1.-]
  HEXB (26243640): hexosaminidase [K12373; EC 3.2.1.52]
  HEX1 (26245781): hexosaminidase [K12373; EC 3.2.1.52]

This pathway is Various types of N-glycan biosynthesis - Metarhizium brunneum.
KEGG pathway mbrn00513
Class: Metabolism > Glycan biosynthesis and metabolism

## Modules complete in this genome
  N-glycosylation by oligosaccharyltransferase (M00072)
